MapMan bin: RNA processing > mRNA silencing > miRNA pathway > DCL1-HYL1 miRNA biogenesis complex > component HYL1
Species: Solanum lycopersicum
Database: MapMan bin assignment (PLAZA 5.0)
Identifier: 16.9.2.1.2
Parent bin: RNA processing > mRNA silencing > miRNA pathway > DCL1-HYL1 miRNA biogenesis complex

Genes assigned to this bin (1):
- LOC101257657 (double-stranded RNA-binding protein 6)
